Teichoic acid biosynthesis - Priestia megaterium QM B1551
KEGG pathway bmq00552
Organism: Priestia megaterium QM B1551 (Prokaryotes > Bacteria > Bacilli > Priestia)
The steps and any description are KEGG's general ones. This genome's genes are matched to them by orthology.
Class: Metabolism > Glycan biosynthesis and metabolism

Teichoic acids (TAs) are a class of cell surface glycopolymers found in the cell wall of Gram-positive bacteria. They are anionic polymers consisting of glycerol phosphate (GroP) or ribitol phosphate (RboP) repeat units linked by phosphodiester bonds. There are two types of teichoic acids: wall teichoic acid (WTA), which is attached to peptidoglycan by a disaccharide linkage unit, and lipoteichoic acid (LTA), which is attached to the plasma membrane by the Glc-DAG anchor. The repat units of both WTA and LTA may further be modified by glycosyl residues and/or D-alanine esters, generating structural variations.

## Reactions
- di-trans,poly-cis-Undecaprenyl diphosphate => di-trans,poly-cis-Undecaprenyl phosphate. di-trans,poly-cis-Undecaprenyl diphosphate + H2O <=> di-trans,poly-cis-Undecaprenyl phosphate + Orthophosphate (R05627, EC 3.6.1.27). Catalysed by undecaprenyl-diphosphatase: uppP (BMQ_0450), BMQ_3125; undecaprenyl-diphosphatase: BMQ_0325, bcrC (BMQ_1750), BMQ_2731, BMQ_5026.
- UDP-N-acetyl-D-glucosamine + di-trans,poly-cis-Undecaprenyl phosphate => N-Acetyl-alpha-D-glucosaminyl-diphospho-ditrans,octacis-undecaprenol. UDP-N-acetyl-D-glucosamine + di-trans,poly-cis-Undecaprenyl phosphate <=> N-Acetyl-alpha-D-glucosaminyl-diphospho-ditrans,octacis-undecaprenol + UMP (R12859, EC 2.7.8.33). Catalysed by UDP-GlcNAc:undecaprenyl-phosphate/decaprenyl-phosphate GlcNAc-1-phosphate transferase: tagO (BMQ_5125).
- N-Acetyl-alpha-D-glucosaminyl-diphospho-ditrans,octacis-undecaprenol + UDP-N-acetyl-D-mannosamine => N-Acetyl-beta-D-mannosaminyl-(1->4)-N-acetyl-alpha-D-glucosaminyl-diphospho-ditrans,octacis-undecaprenol. UDP-N-acetyl-D-mannosamine + N-Acetyl-alpha-D-glucosaminyl-diphospho-ditrans,octacis-undecaprenol <=> N-Acetyl-beta-D-mannosaminyl-(1->4)-N-acetyl-alpha-D-glucosaminyl-diphospho-ditrans,octacis-undecaprenol + UDP (R06129, EC 2.4.1.187). Catalysed by N-acetylglucosaminyldiphosphoundecaprenol N-acetyl-beta-D-mannosaminyltransferase: tagA (BMQ_5128).
- UDP-D-glucose + 1,2-Diacyl-sn-glycerol => beta-Glc-DAG. UDP-D-glucose + 1,2-Diacyl-sn-glycerol <=> UDP + beta-Glc-DAG (R12898, EC 2.4.1.315). Catalysed by processive 1,2-diacylglycerol beta-glucosyltransferase: ugtP (BMQ_1671), BMQ_2967, ykoN (BMQ_5025).
- UDP-D-glucose + beta-Glc-DAG => Glc2-DAG. UDP-D-glucose + beta-Glc-DAG <=> UDP + Glc2-DAG (R12899, EC 2.4.1.315). Catalysed by processive 1,2-diacylglycerol beta-glucosyltransferase: ugtP, BMQ_2967, ykoN.
- Phosphatidylglycerol + Glc2-DAG => GroP-Glc2DAG. Phosphatidylglycerol + Glc2-DAG <=> 1,2-Diacyl-sn-glycerol + GroP-Glc2DAG (R12900, EC 2.7.8.20). Catalysed by lipoteichoic acid synthase: BMQ_0844, BMQ_2025, BMQ_3946.
- Phosphatidylglycerol + GroP-Glc2DAG => Polyglycerolphosphate lipoteichoic acid. n Phosphatidylglycerol + GroP-Glc2DAG <=> n 1,2-Diacyl-sn-glycerol + Polyglycerolphosphate lipoteichoic acid (R12901). Catalysed by lipoteichoic acid synthase: BMQ_0844, BMQ_2025, BMQ_3946.
- Phosphatidylglycerol + GroP-Gal-Glc-DAG => Polyglycerolphosphate lipoteichoic acid. n Phosphatidylglycerol + GroP-Gal-Glc-DAG <=> n 1,2-Diacyl-sn-glycerol + Polyglycerolphosphate lipoteichoic acid (R12813). Catalysed by lipoteichoic acid synthase: BMQ_0844, BMQ_2025, BMQ_3946.

## Other genes on the map
- BMQ_1140: membrane-bound protein, putative transcription regulator LytR [K01005; EC 2.7.8.-]
- BMQ_1164: membrane-bound protein, putative transcription regulator [K01005; EC 2.7.8.-]
- BMQ_3122: trascription regulator domain protein [K01005; EC 2.7.8.-]
- BMQ_3920: transcription regulatory protein MsrR [K01005; EC 2.7.8.-]
- BMQ_3945: regulatory protein MsrR, domain protein [K01005; EC 2.7.8.-]
- BMQ_5124: membrane bound transcriptional regulator [K01005; EC 2.7.8.-]

## Compounds on the reference map, across all species
UDP-N-acetyl-alpha-D-glucosamine; Choline; D-Alanine; CDP-choline; Phosphatidylglycerol; CDP-glycerol; Choline phosphate; 1,2-Diacyl-sn-glycerol; CDP-ribitol; di-trans,poly-cis-Undecaprenyl diphosphate; UDP-2-acetamido-4-dehydro-2,6-dideoxyglucose; di-trans,poly-cis-Undecaprenyl phosphate; N-Acetyl-beta-D-mannosaminyl-(1->4)-N-acetyl-alpha-D-glucosaminyl-diphospho-ditrans,octacis-undecaprenol; UDP-D-glucose; UDP-D-galactose; UDP-N-acetyl-D-glucosamine; UDP-N-acetyl-D-galactosamine; UDP-N-acetyl-D-mannosamine; beta-GlcNAc-P-undecaprenol; N-Acetyl-alpha-D-glucosaminyl-diphospho-ditrans,octacis-undecaprenol; 4-O-[(2R)-1-Glycerophospho]-N-acetyl-beta-D-mannosaminyl-(1->4)-N-acetyl-alpha-D-glucosaminyl-diphospho-ditrans,octacis-undecaprenol; PolyGroP-WTA; alpha-Glycosylated WTA; Und-PP-GlcNAc-ManNAc-GroP-RboP; PolyRboP-WTA; beta-Glycosylated WTA; (Ala)1 (Glc)1 (GlcNAc)1 (Gro)1 (ManNAc)1 (Rib-ol)2 (*)1 (P)3 (PP-Und)1; (GlcNAc)1 (Gro)2 (ManNAc)1 (P)2 (PP-Und)1; (GlcNAc)1 (Gro)2 (ManNAc)1 (Rib-ol)1 (*)1 (P)3 (PP-Und)1; alpha-O-GlcNAcylated WTA; (Ala)1 (GlcNAc)2 (Gro)2 (ManNAc)1 (Rib-ol)1 (*)1 (P)3 (PP-Und)1; beta-O-GlcNAcylated WTA; (Ala)1 (GlcNAc)2 (Gro)2 (ManNAc)1 (Rib-ol)1 (*)1 (P)3 (PP-Und)1; (GlcNAc)2 (Gro)2 (ManNAc)1 (Rib-ol)1 (*)1 (P)3 (PP-Und)1; (Ala)1 (GlcNAc)2 (Gro)2 (ManNAc)1 (Rib-ol)1 (*)1 (P)3 (PP-Und)1; (Ala)1 (Glc)1 (GlcNAc)1 (Gro)2 (ManNAc)1 (*)1 (P)2 (PP-Und)1; beta-Glc-DAG; Glc2-DAG; GroP-Glc2DAG; Polyglycerolphosphate lipoteichoic acid; (DAG)1 (Glc)2 (GlcNAc)1 (Gro)2 (*)1 (P)2; (Ala)1 (DAG)1 (Glc)2 (GlcNAc)1 (Gro)2 (*)1 (P)2; alpha-Glc-DAG; GalGlc-DAG; GroP-Gal-Glc-DAG; Polyglycerolphosphate lipoteichoic acid; Und-P-Gal; (DAG)1 (Gal)2 (Glc)1 (Gro)2 (*)1 (P)2; (Ala)1 (DAG)1 (Gal)2 (Glc)1 (Gro)2 (*)1 (P)2; UDP-AATGal; (FucNAc4N)1 (PP-Und)1; (FucNAc4N)1 (Glc)1 (PP-Und)1; (FucNAc4N)1 (Glc)1 (Rib-ol)1 (P)1 (PP-Und)1; (FucNAc4N)1 (GalNAc)1 (Glc)1 (Rib-ol)1 (P)1 (PP-Und)1; (FucNAc4N)1 (GalNAc)2 (Glc)1 (Rib-ol)1 (P)1 (PP-Und)1; (Cho)1 (FucNAc4N)1 (GalNAc)2 (Glc)1 (Rib-ol)1 (P)2 (PP-Und)1; (Cho)2 (FucNAc4N)1 (GalNAc)2 (Glc)1 (Rib-ol)1 (P)3 (PP-Und)1; (Cho)4 (FucNAc4N)2 (GalNAc)4 (Glc)2 (Rib-ol)2 (*)1 (P)6 (PP-Und)1; (Cho)4 (DAG)1 (FucNAc4N)2 (GalNAc)4 (Glc)3 (Rib-ol)2 (*)1 (P)6

## Related pathways
- Glycerolipid metabolism; Terpenoid backbone biosynthesis
